Urea degradation in Streptomyces echinatus

Class: Nitrogen metabolism. Proteins placed by automatic annotation (unreviewed entries).

Sub-pathway: CO(2) and NH(3) from urea (urease route)
Step 1 of 1: urease (EC 3.5.1.5). Genes: ureC (FHS34_001582, A0A7W9PRK4), ureC (FHS34_005746, A0A7W9PZE5), ureA (FHS34_001584, A0A7W9UP97), ureB (FHS34_001583, A0A7W9UQ46), ureAB (FHS34_005747, A0A7W9UU50)
  urea + 2 H2O + H(+) = hydrogencarbonate + 2 NH4(+) [RHEA:20557]
